DNA replication in Neisseria sicca ATCC 29256

Class: Genetic information processing. Proteins placed by automatic annotation (unreviewed entries).

Member: ribonucleoside-diphosphate reductase (EC 1.17.4.1). Genes: NEISICOT_00945 (C6M354)
  a 2'-deoxyribonucleoside 5'-diphosphate + [thioredoxin]-disulfide + H2O = a ribonucleoside 5'-diphosphate + [thioredoxin]-dithiol [RHEA:23252]
Other members. Genes: NEISICOT_00947 (C6M356)
